Organism: Humulus lupulus
Source: PlantRegMap
Method: promoter scan with the factor's binding motif, no further support

Genes with the motif in their promoter (1103):
HL.SW.v1.0.G046422, HL.SW.v1.0.G002720, HL.SW.v1.0.G012732, HL.SW.v1.0.G044415, HL.SW.v1.0.G012739, HL.SW.v1.0.G035002, HL.SW.v1.0.G003520, HL.SW.v1.0.G011507, HL.SW.v1.0.G014108, HL.SW.v1.0.G020028, HL.SW.v1.0.G024707, HL.SW.v1.0.G039427, HL.SW.v1.0.G038489, HL.SW.v1.0.G031291, HL.SW.v1.0.G039577, HL.SW.v1.0.G002965, HL.SW.v1.0.G011957, HL.SW.v1.0.G017420, HL.SW.v1.0.G045856, HL.SW.v1.0.G019261, HL.SW.v1.0.G030614, HL.SW.v1.0.G008013, HL.SW.v1.0.G012386, HL.SW.v1.0.G012562, HL.SW.v1.0.G017501,
HL.SW.v1.0.G029912, HL.SW.v1.0.G040763, HL.SW.v1.0.G021130, HL.SW.v1.0.G046176, HL.SW.v1.0.G029164, HL.SW.v1.0.G009065, HL.SW.v1.0.G009046, HL.SW.v1.0.G015312, HL.SW.v1.0.G019415, HL.SW.v1.0.G043314, HL.SW.v1.0.G002687, HL.SW.v1.0.G011222, HL.SW.v1.0.G034994, HL.SW.v1.0.G006336, HL.SW.v1.0.G028069, HL.SW.v1.0.G024463, HL.SW.v1.0.G043761, HL.SW.v1.0.G009212, HL.SW.v1.0.G019528, HL.SW.v1.0.G039250, HL.SW.v1.0.G034163, HL.SW.v1.0.G038466, HL.SW.v1.0.G032163, HL.SW.v1.0.G038620, HL.SW.v1.0.G028692,
HL.SW.v1.0.G026230, HL.SW.v1.0.G046537, HL.SW.v1.0.G044539, HL.SW.v1.0.G032679, HL.SW.v1.0.G023920, HL.SW.v1.0.G037738, HL.SW.v1.0.G005303, HL.SW.v1.0.G009892, HL.SW.v1.0.G016977, HL.SW.v1.0.G012510, HL.SW.v1.0.G043850, HL.SW.v1.0.G029419, HL.SW.v1.0.G032100, HL.SW.v1.0.G028224, HL.SW.v1.0.G029818, HL.SW.v1.0.G006448, HL.SW.v1.0.G032678, HL.SW.v1.0.G003405, HL.SW.v1.0.G002158, HL.SW.v1.0.G021428, HL.SW.v1.0.G000559, HL.SW.v1.0.G026265, HL.SW.v1.0.G038093, HL.SW.v1.0.G027483, HL.SW.v1.0.G039825,
HL.SW.v1.0.G009506, HL.SW.v1.0.G005496, HL.SW.v1.0.G011178, HL.SW.v1.0.G014035, HL.SW.v1.0.G030849, HL.SW.v1.0.G020980, HL.SW.v1.0.G017891, HL.SW.v1.0.G031382, HL.SW.v1.0.G009688, HL.SW.v1.0.G023227, HL.SW.v1.0.G042084, HL.SW.v1.0.G004181, HL.SW.v1.0.G014622, HL.SW.v1.0.G011558, HL.SW.v1.0.G016522, HL.SW.v1.0.G020286, HL.SW.v1.0.G011997, HL.SW.v1.0.G025423, HL.SW.v1.0.G000849, HL.SW.v1.0.G001274, HL.SW.v1.0.G033879, HL.SW.v1.0.G012930, HL.SW.v1.0.G031337, HL.SW.v1.0.G014094, HL.SW.v1.0.G018997,
HL.SW.v1.0.G034967, HL.SW.v1.0.G031889, HL.SW.v1.0.G003404, HL.SW.v1.0.G044714, HL.SW.v1.0.G044739, HL.SW.v1.0.G040260, HL.SW.v1.0.G023449, HL.SW.v1.0.G009814, HL.SW.v1.0.G037092, HL.SW.v1.0.G020035, HL.SW.v1.0.G037856, HL.SW.v1.0.G014491, HL.SW.v1.0.G034317, HL.SW.v1.0.G020345, HL.SW.v1.0.G009557, HL.SW.v1.0.G000628, HL.SW.v1.0.G022516, HL.SW.v1.0.G007156, HL.SW.v1.0.G029431, HL.SW.v1.0.G036823, HL.SW.v1.0.G011506, HL.SW.v1.0.G011808, HL.SW.v1.0.G044645, HL.SW.v1.0.G027754, HL.SW.v1.0.G030913,
HL.SW.v1.0.G044890, HL.SW.v1.0.G004884, HL.SW.v1.0.G001944, HL.SW.v1.0.G025506, HL.SW.v1.0.G030248, HL.SW.v1.0.G045880, HL.SW.v1.0.G000802, HL.SW.v1.0.G000486, HL.SW.v1.0.G014916, HL.SW.v1.0.G040367, HL.SW.v1.0.G013625, HL.SW.v1.0.G045460, HL.SW.v1.0.G011839, HL.SW.v1.0.G035159, HL.SW.v1.0.G021099, HL.SW.v1.0.G022650, HL.SW.v1.0.G024994, HL.SW.v1.0.G040199, HL.SW.v1.0.G033057, HL.SW.v1.0.G025032, HL.SW.v1.0.G026530, HL.SW.v1.0.G040637, HL.SW.v1.0.G031928, HL.SW.v1.0.G036616, HL.SW.v1.0.G000866,
HL.SW.v1.0.G009731, HL.SW.v1.0.G013256, HL.SW.v1.0.G012979, HL.SW.v1.0.G027205, HL.SW.v1.0.G009608, HL.SW.v1.0.G029407, HL.SW.v1.0.G039272, HL.SW.v1.0.G031169, HL.SW.v1.0.G004736, HL.SW.v1.0.G041473, HL.SW.v1.0.G004265, HL.SW.v1.0.G000726, HL.SW.v1.0.G010128, HL.SW.v1.0.G015402, HL.SW.v1.0.G028093, HL.SW.v1.0.G045331, HL.SW.v1.0.G015020, HL.SW.v1.0.G007574, HL.SW.v1.0.G041327, HL.SW.v1.0.G033801, HL.SW.v1.0.G013011, HL.SW.v1.0.G042649, HL.SW.v1.0.G025452, HL.SW.v1.0.G041665, HL.SW.v1.0.G025697,
HL.SW.v1.0.G024831, HL.SW.v1.0.G046072, HL.SW.v1.0.G046490, HL.SW.v1.0.G026024, HL.SW.v1.0.G025309, HL.SW.v1.0.G001339, HL.SW.v1.0.G021073, HL.SW.v1.0.G045324, HL.SW.v1.0.G039680, HL.SW.v1.0.G005908, HL.SW.v1.0.G039910, HL.SW.v1.0.G028526, HL.SW.v1.0.G036152, HL.SW.v1.0.G003808, HL.SW.v1.0.G045288, HL.SW.v1.0.G021341, HL.SW.v1.0.G040562, HL.SW.v1.0.G017667, HL.SW.v1.0.G024263, HL.SW.v1.0.G037432, HL.SW.v1.0.G034995, HL.SW.v1.0.G006474, HL.SW.v1.0.G046433, HL.SW.v1.0.G017078, HL.SW.v1.0.G038535,
HL.SW.v1.0.G003885, HL.SW.v1.0.G045858, HL.SW.v1.0.G024253, HL.SW.v1.0.G041680, HL.SW.v1.0.G015573, HL.SW.v1.0.G031450, HL.SW.v1.0.G021371, HL.SW.v1.0.G010551, HL.SW.v1.0.G042585, HL.SW.v1.0.G042572, HL.SW.v1.0.G008048, HL.SW.v1.0.G036517, HL.SW.v1.0.G035611, HL.SW.v1.0.G010177, HL.SW.v1.0.G022477, HL.SW.v1.0.G031212, HL.SW.v1.0.G004264, HL.SW.v1.0.G007176, HL.SW.v1.0.G029127, HL.SW.v1.0.G007674, HL.SW.v1.0.G004184, HL.SW.v1.0.G023440, HL.SW.v1.0.G045937, HL.SW.v1.0.G014941, HL.SW.v1.0.G022409,
HL.SW.v1.0.G022866, HL.SW.v1.0.G031841, HL.SW.v1.0.G018079, HL.SW.v1.0.G012785, HL.SW.v1.0.G039841, HL.SW.v1.0.G011874, HL.SW.v1.0.G042700, HL.SW.v1.0.G000931, HL.SW.v1.0.G027913, HL.SW.v1.0.G022085, HL.SW.v1.0.G016335, HL.SW.v1.0.G014776, HL.SW.v1.0.G000258, HL.SW.v1.0.G043156, HL.SW.v1.0.G045511, HL.SW.v1.0.G021571, HL.SW.v1.0.G037865, HL.SW.v1.0.G035359, HL.SW.v1.0.G038404, HL.SW.v1.0.G039285, HL.SW.v1.0.G029657, HL.SW.v1.0.G022848, HL.SW.v1.0.G005968, HL.SW.v1.0.G007935, HL.SW.v1.0.G043831,
HL.SW.v1.0.G043656, HL.SW.v1.0.G012084, HL.SW.v1.0.G000800, HL.SW.v1.0.G024096, HL.SW.v1.0.G018593, HL.SW.v1.0.G012217, HL.SW.v1.0.G011662, HL.SW.v1.0.G015612, HL.SW.v1.0.G005139, HL.SW.v1.0.G025630, HL.SW.v1.0.G041182, HL.SW.v1.0.G040424, HL.SW.v1.0.G005332, HL.SW.v1.0.G007490, HL.SW.v1.0.G025239, HL.SW.v1.0.G034463, HL.SW.v1.0.G039767, HL.SW.v1.0.G020389, HL.SW.v1.0.G007453, HL.SW.v1.0.G009078, HL.SW.v1.0.G041135, HL.SW.v1.0.G025177, HL.SW.v1.0.G043202, HL.SW.v1.0.G001231, HL.SW.v1.0.G004433,
HL.SW.v1.0.G003158, HL.SW.v1.0.G017120, HL.SW.v1.0.G040579, HL.SW.v1.0.G003988, HL.SW.v1.0.G044905, HL.SW.v1.0.G041546, HL.SW.v1.0.G035014, HL.SW.v1.0.G017923, HL.SW.v1.0.G004015, HL.SW.v1.0.G041185, HL.SW.v1.0.G018442, HL.SW.v1.0.G036663, HL.SW.v1.0.G003444, HL.SW.v1.0.G025075, HL.SW.v1.0.G027365, HL.SW.v1.0.G025530, HL.SW.v1.0.G007470, HL.SW.v1.0.G032642, HL.SW.v1.0.G041098, HL.SW.v1.0.G008254, HL.SW.v1.0.G021885, HL.SW.v1.0.G015524, HL.SW.v1.0.G020651, HL.SW.v1.0.G032670, HL.SW.v1.0.G034981,
HL.SW.v1.0.G007002, HL.SW.v1.0.G013453, HL.SW.v1.0.G006342, HL.SW.v1.0.G001405, HL.SW.v1.0.G003471, HL.SW.v1.0.G019037, HL.SW.v1.0.G014426, HL.SW.v1.0.G002163, HL.SW.v1.0.G025532, HL.SW.v1.0.G005405, HL.SW.v1.0.G045723, HL.SW.v1.0.G018073, HL.SW.v1.0.G001004, HL.SW.v1.0.G011501, HL.SW.v1.0.G040871, HL.SW.v1.0.G022283, HL.SW.v1.0.G041345, HL.SW.v1.0.G018897, HL.SW.v1.0.G006658, HL.SW.v1.0.G017639, HL.SW.v1.0.G029114, HL.SW.v1.0.G010018, HL.SW.v1.0.G019381, HL.SW.v1.0.G007811, HL.SW.v1.0.G045255,
HL.SW.v1.0.G039880, HL.SW.v1.0.G034552, HL.SW.v1.0.G042744, HL.SW.v1.0.G001456, HL.SW.v1.0.G032982, HL.SW.v1.0.G011524, HL.SW.v1.0.G005381, HL.SW.v1.0.G007554, HL.SW.v1.0.G037108, HL.SW.v1.0.G008475, HL.SW.v1.0.G039301, HL.SW.v1.0.G035025, HL.SW.v1.0.G030189, HL.SW.v1.0.G032221, HL.SW.v1.0.G001766, HL.SW.v1.0.G042131, HL.SW.v1.0.G006829, HL.SW.v1.0.G008031, HL.SW.v1.0.G002098, HL.SW.v1.0.G005098, HL.SW.v1.0.G027801, HL.SW.v1.0.G018365, HL.SW.v1.0.G013162, HL.SW.v1.0.G018562, HL.SW.v1.0.G023831,
HL.SW.v1.0.G017087, HL.SW.v1.0.G043922, HL.SW.v1.0.G012213, HL.SW.v1.0.G026307, HL.SW.v1.0.G006268, HL.SW.v1.0.G015396, HL.SW.v1.0.G030358, HL.SW.v1.0.G006793, HL.SW.v1.0.G015971, HL.SW.v1.0.G010648, HL.SW.v1.0.G001828, HL.SW.v1.0.G009149, HL.SW.v1.0.G043010, HL.SW.v1.0.G029009, HL.SW.v1.0.G042056, HL.SW.v1.0.G010230, HL.SW.v1.0.G015365, HL.SW.v1.0.G019838, HL.SW.v1.0.G046087, HL.SW.v1.0.G046393, HL.SW.v1.0.G024336, HL.SW.v1.0.G005241, HL.SW.v1.0.G015189, HL.SW.v1.0.G031378, HL.SW.v1.0.G019134,
HL.SW.v1.0.G027416, HL.SW.v1.0.G026476, HL.SW.v1.0.G031042, HL.SW.v1.0.G006043, HL.SW.v1.0.G015985, HL.SW.v1.0.G032623, HL.SW.v1.0.G020233, HL.SW.v1.0.G024739, HL.SW.v1.0.G034572, HL.SW.v1.0.G018269, HL.SW.v1.0.G034590, HL.SW.v1.0.G039286, HL.SW.v1.0.G019618, HL.SW.v1.0.G014408, HL.SW.v1.0.G011034, HL.SW.v1.0.G012281, HL.SW.v1.0.G009603, HL.SW.v1.0.G000076, HL.SW.v1.0.G029394, HL.SW.v1.0.G029421, HL.SW.v1.0.G016140, HL.SW.v1.0.G035539, HL.SW.v1.0.G005385, HL.SW.v1.0.G004364, HL.SW.v1.0.G006026,
HL.SW.v1.0.G035990, HL.SW.v1.0.G031144, HL.SW.v1.0.G002685, HL.SW.v1.0.G030595, HL.SW.v1.0.G037987, HL.SW.v1.0.G000720, HL.SW.v1.0.G035667, HL.SW.v1.0.G016445, HL.SW.v1.0.G022010, HL.SW.v1.0.G019534, HL.SW.v1.0.G036542, HL.SW.v1.0.G009071, HL.SW.v1.0.G005444, HL.SW.v1.0.G031207, HL.SW.v1.0.G022328, HL.SW.v1.0.G007765, HL.SW.v1.0.G004601, HL.SW.v1.0.G034359, HL.SW.v1.0.G033394, HL.SW.v1.0.G008697, HL.SW.v1.0.G000136, HL.SW.v1.0.G012625, HL.SW.v1.0.G011871, HL.SW.v1.0.G023837, HL.SW.v1.0.G030593,
HL.SW.v1.0.G000822, HL.SW.v1.0.G005775, HL.SW.v1.0.G023393, HL.SW.v1.0.G029551, HL.SW.v1.0.G009301, HL.SW.v1.0.G016258, HL.SW.v1.0.G006647, HL.SW.v1.0.G042291, HL.SW.v1.0.G029697, HL.SW.v1.0.G002645, HL.SW.v1.0.G016157, HL.SW.v1.0.G001659, HL.SW.v1.0.G018560, HL.SW.v1.0.G044486, HL.SW.v1.0.G030909, HL.SW.v1.0.G026800, HL.SW.v1.0.G013337, HL.SW.v1.0.G004763, HL.SW.v1.0.G016969, HL.SW.v1.0.G024140, HL.SW.v1.0.G041569, HL.SW.v1.0.G001525, HL.SW.v1.0.G017207, HL.SW.v1.0.G040064, HL.SW.v1.0.G015629,
HL.SW.v1.0.G036716, HL.SW.v1.0.G030418, HL.SW.v1.0.G007183, HL.SW.v1.0.G013536, HL.SW.v1.0.G030605, HL.SW.v1.0.G044167, HL.SW.v1.0.G032939, HL.SW.v1.0.G034006, HL.SW.v1.0.G021384, HL.SW.v1.0.G042028, HL.SW.v1.0.G005013, HL.SW.v1.0.G040439, HL.SW.v1.0.G038294, HL.SW.v1.0.G042320, HL.SW.v1.0.G030017, HL.SW.v1.0.G045096, HL.SW.v1.0.G031568, HL.SW.v1.0.G012842, HL.SW.v1.0.G013615, HL.SW.v1.0.G008759, HL.SW.v1.0.G035029, HL.SW.v1.0.G015721, HL.SW.v1.0.G042014, HL.SW.v1.0.G012424, HL.SW.v1.0.G008081,
HL.SW.v1.0.G032021, HL.SW.v1.0.G031856, HL.SW.v1.0.G010952, HL.SW.v1.0.G018937, HL.SW.v1.0.G015029, HL.SW.v1.0.G026835, HL.SW.v1.0.G037515, HL.SW.v1.0.G024485, HL.SW.v1.0.G027489, HL.SW.v1.0.G014804, HL.SW.v1.0.G026693, HL.SW.v1.0.G005715, HL.SW.v1.0.G034009, HL.SW.v1.0.G031834, HL.SW.v1.0.G011648, HL.SW.v1.0.G011721, HL.SW.v1.0.G039142, HL.SW.v1.0.G003983, HL.SW.v1.0.G016145, HL.SW.v1.0.G021106, HL.SW.v1.0.G031373, HL.SW.v1.0.G038614, HL.SW.v1.0.G033536, HL.SW.v1.0.G000004, HL.SW.v1.0.G045375,
HL.SW.v1.0.G004987, HL.SW.v1.0.G005176, HL.SW.v1.0.G027251, HL.SW.v1.0.G046019, HL.SW.v1.0.G001285, HL.SW.v1.0.G020827, HL.SW.v1.0.G032327, HL.SW.v1.0.G005492, HL.SW.v1.0.G021583, HL.SW.v1.0.G035300, HL.SW.v1.0.G041149, HL.SW.v1.0.G009134, HL.SW.v1.0.G043806, HL.SW.v1.0.G025263, HL.SW.v1.0.G027184, HL.SW.v1.0.G021860, HL.SW.v1.0.G018488, HL.SW.v1.0.G015585, HL.SW.v1.0.G019215, HL.SW.v1.0.G019742, HL.SW.v1.0.G012678, HL.SW.v1.0.G009835, HL.SW.v1.0.G036376, HL.SW.v1.0.G026324, HL.SW.v1.0.G039890,
HL.SW.v1.0.G009626, HL.SW.v1.0.G028879, HL.SW.v1.0.G041518, HL.SW.v1.0.G007589, HL.SW.v1.0.G013076, HL.SW.v1.0.G005002, HL.SW.v1.0.G037246, HL.SW.v1.0.G001797, HL.SW.v1.0.G035933, HL.SW.v1.0.G017928, HL.SW.v1.0.G031939, HL.SW.v1.0.G031619, HL.SW.v1.0.G009714, HL.SW.v1.0.G031225, HL.SW.v1.0.G013949, HL.SW.v1.0.G045504, HL.SW.v1.0.G046474, HL.SW.v1.0.G025292, HL.SW.v1.0.G015137, HL.SW.v1.0.G046591, HL.SW.v1.0.G033535, HL.SW.v1.0.G001972, HL.SW.v1.0.G008116, HL.SW.v1.0.G034210, HL.SW.v1.0.G035326,
HL.SW.v1.0.G037053, HL.SW.v1.0.G012784, HL.SW.v1.0.G015588, HL.SW.v1.0.G004285, HL.SW.v1.0.G011768, HL.SW.v1.0.G031099, HL.SW.v1.0.G026587, HL.SW.v1.0.G041026, HL.SW.v1.0.G020339, HL.SW.v1.0.G004218, HL.SW.v1.0.G018272, HL.SW.v1.0.G037623, HL.SW.v1.0.G016153, HL.SW.v1.0.G016997, HL.SW.v1.0.G025150, HL.SW.v1.0.G034016, HL.SW.v1.0.G018892, HL.SW.v1.0.G003168, HL.SW.v1.0.G032767, HL.SW.v1.0.G011931, HL.SW.v1.0.G019710, HL.SW.v1.0.G005666, HL.SW.v1.0.G043304, HL.SW.v1.0.G021325, HL.SW.v1.0.G037984,
HL.SW.v1.0.G029915, HL.SW.v1.0.G015493, HL.SW.v1.0.G029437, HL.SW.v1.0.G019067, HL.SW.v1.0.G028006, HL.SW.v1.0.G031253, HL.SW.v1.0.G030399, HL.SW.v1.0.G026292, HL.SW.v1.0.G044565, HL.SW.v1.0.G018034, HL.SW.v1.0.G008225, HL.SW.v1.0.G018118, HL.SW.v1.0.G027332, HL.SW.v1.0.G043513, HL.SW.v1.0.G026624, HL.SW.v1.0.G029716, HL.SW.v1.0.G024516, HL.SW.v1.0.G030868, HL.SW.v1.0.G038223, HL.SW.v1.0.G015235, HL.SW.v1.0.G010320, HL.SW.v1.0.G007683, HL.SW.v1.0.G024515, HL.SW.v1.0.G035185, HL.SW.v1.0.G033199,
HL.SW.v1.0.G007634, HL.SW.v1.0.G023988, HL.SW.v1.0.G012122, HL.SW.v1.0.G016974, HL.SW.v1.0.G012795, HL.SW.v1.0.G008892, HL.SW.v1.0.G002545, HL.SW.v1.0.G040005, HL.SW.v1.0.G023270, HL.SW.v1.0.G011641, HL.SW.v1.0.G003452, HL.SW.v1.0.G043595, HL.SW.v1.0.G040189, HL.SW.v1.0.G008783, HL.SW.v1.0.G015788, HL.SW.v1.0.G029212, HL.SW.v1.0.G007388, HL.SW.v1.0.G009719, HL.SW.v1.0.G000915, HL.SW.v1.0.G040977, HL.SW.v1.0.G008152, HL.SW.v1.0.G017920, HL.SW.v1.0.G046482, HL.SW.v1.0.G015382, HL.SW.v1.0.G043681,
HL.SW.v1.0.G029614, HL.SW.v1.0.G024386, HL.SW.v1.0.G018784, HL.SW.v1.0.G023766, HL.SW.v1.0.G045559, HL.SW.v1.0.G004758, HL.SW.v1.0.G035384, HL.SW.v1.0.G035070, HL.SW.v1.0.G018047, HL.SW.v1.0.G001029, HL.SW.v1.0.G026932, HL.SW.v1.0.G043652, HL.SW.v1.0.G017587, HL.SW.v1.0.G000454, HL.SW.v1.0.G002943, HL.SW.v1.0.G029230, HL.SW.v1.0.G024977, HL.SW.v1.0.G015154, HL.SW.v1.0.G028542, HL.SW.v1.0.G004953, HL.SW.v1.0.G036377, HL.SW.v1.0.G042358, HL.SW.v1.0.G013775, HL.SW.v1.0.G039903, HL.SW.v1.0.G037931,
HL.SW.v1.0.G003886, HL.SW.v1.0.G044680, HL.SW.v1.0.G000296, HL.SW.v1.0.G036312, HL.SW.v1.0.G016683, HL.SW.v1.0.G011407, HL.SW.v1.0.G001357, HL.SW.v1.0.G044995, HL.SW.v1.0.G008692, HL.SW.v1.0.G032162, HL.SW.v1.0.G032756, HL.SW.v1.0.G007958, HL.SW.v1.0.G022205, HL.SW.v1.0.G029369, HL.SW.v1.0.G008299, HL.SW.v1.0.G018284, HL.SW.v1.0.G011317, HL.SW.v1.0.G031263, HL.SW.v1.0.G041990, HL.SW.v1.0.G017461, HL.SW.v1.0.G000521, HL.SW.v1.0.G010537, HL.SW.v1.0.G044057, HL.SW.v1.0.G040538, HL.SW.v1.0.G001150,
HL.SW.v1.0.G013130, HL.SW.v1.0.G046251, HL.SW.v1.0.G018140, HL.SW.v1.0.G021419, HL.SW.v1.0.G002063, HL.SW.v1.0.G003969, HL.SW.v1.0.G011493, HL.SW.v1.0.G020171, HL.SW.v1.0.G019646, HL.SW.v1.0.G022854, HL.SW.v1.0.G024128, HL.SW.v1.0.G007331, HL.SW.v1.0.G034884, HL.SW.v1.0.G042706, HL.SW.v1.0.G005545, HL.SW.v1.0.G021105, HL.SW.v1.0.G011758, HL.SW.v1.0.G032192, HL.SW.v1.0.G008818, HL.SW.v1.0.G000310, HL.SW.v1.0.G018863, HL.SW.v1.0.G032247, HL.SW.v1.0.G012452, HL.SW.v1.0.G045991, HL.SW.v1.0.G032099,
HL.SW.v1.0.G000372, HL.SW.v1.0.G006195, HL.SW.v1.0.G031194, HL.SW.v1.0.G004328, HL.SW.v1.0.G007835, HL.SW.v1.0.G044205, HL.SW.v1.0.G004668, HL.SW.v1.0.G038666, HL.SW.v1.0.G008786, HL.SW.v1.0.G011720, HL.SW.v1.0.G019102, HL.SW.v1.0.G019611, HL.SW.v1.0.G038341, HL.SW.v1.0.G026931, HL.SW.v1.0.G040488, HL.SW.v1.0.G011225, HL.SW.v1.0.G002233, HL.SW.v1.0.G003063, HL.SW.v1.0.G014213, HL.SW.v1.0.G035536, HL.SW.v1.0.G026164, HL.SW.v1.0.G042250, HL.SW.v1.0.G017293, HL.SW.v1.0.G033226, HL.SW.v1.0.G045020,
HL.SW.v1.0.G042395, HL.SW.v1.0.G040316, HL.SW.v1.0.G036426, HL.SW.v1.0.G012006, HL.SW.v1.0.G025855, HL.SW.v1.0.G013192, HL.SW.v1.0.G005108, HL.SW.v1.0.G007669, HL.SW.v1.0.G042200, HL.SW.v1.0.G011546, HL.SW.v1.0.G017580, HL.SW.v1.0.G001096, HL.SW.v1.0.G044850, HL.SW.v1.0.G008463, HL.SW.v1.0.G036914, HL.SW.v1.0.G021278, HL.SW.v1.0.G025615, HL.SW.v1.0.G010700, HL.SW.v1.0.G046658, HL.SW.v1.0.G017393, HL.SW.v1.0.G029621, HL.SW.v1.0.G013486, HL.SW.v1.0.G025955, HL.SW.v1.0.G044123, HL.SW.v1.0.G042061,
HL.SW.v1.0.G003575, HL.SW.v1.0.G006882, HL.SW.v1.0.G023913, HL.SW.v1.0.G027536, HL.SW.v1.0.G026599, HL.SW.v1.0.G023581, HL.SW.v1.0.G041034, HL.SW.v1.0.G015625, HL.SW.v1.0.G030434, HL.SW.v1.0.G001543, HL.SW.v1.0.G001595, HL.SW.v1.0.G029700, HL.SW.v1.0.G010665, HL.SW.v1.0.G005957, HL.SW.v1.0.G039232, HL.SW.v1.0.G043711, HL.SW.v1.0.G046526, HL.SW.v1.0.G002009, HL.SW.v1.0.G002604, HL.SW.v1.0.G041797, HL.SW.v1.0.G004347, HL.SW.v1.0.G042431, HL.SW.v1.0.G005613, HL.SW.v1.0.G031270, HL.SW.v1.0.G035156,
HL.SW.v1.0.G009050, HL.SW.v1.0.G021759, HL.SW.v1.0.G005535, HL.SW.v1.0.G038555, HL.SW.v1.0.G028220, HL.SW.v1.0.G008276, HL.SW.v1.0.G040032, HL.SW.v1.0.G008984, HL.SW.v1.0.G045615, HL.SW.v1.0.G009648, HL.SW.v1.0.G028918, HL.SW.v1.0.G014163, HL.SW.v1.0.G035087, HL.SW.v1.0.G003931, HL.SW.v1.0.G001902, HL.SW.v1.0.G003776, HL.SW.v1.0.G012449, HL.SW.v1.0.G008112, HL.SW.v1.0.G013260, HL.SW.v1.0.G015779, HL.SW.v1.0.G028423, HL.SW.v1.0.G036151, HL.SW.v1.0.G036837, HL.SW.v1.0.G004187, HL.SW.v1.0.G032963,
HL.SW.v1.0.G035605, HL.SW.v1.0.G005454, HL.SW.v1.0.G001665, HL.SW.v1.0.G014783, HL.SW.v1.0.G026895, HL.SW.v1.0.G020147, HL.SW.v1.0.G030964, HL.SW.v1.0.G039964, HL.SW.v1.0.G024071, HL.SW.v1.0.G035529, HL.SW.v1.0.G001380, HL.SW.v1.0.G038640, HL.SW.v1.0.G030906, HL.SW.v1.0.G001710, HL.SW.v1.0.G025767, HL.SW.v1.0.G034786, HL.SW.v1.0.G026941, HL.SW.v1.0.G017519, HL.SW.v1.0.G012224, HL.SW.v1.0.G033272, HL.SW.v1.0.G006424, HL.SW.v1.0.G021734, HL.SW.v1.0.G041690, HL.SW.v1.0.G008570, HL.SW.v1.0.G030099,
HL.SW.v1.0.G000592, HL.SW.v1.0.G037882, HL.SW.v1.0.G013617, HL.SW.v1.0.G012902, HL.SW.v1.0.G012676, HL.SW.v1.0.G032799, HL.SW.v1.0.G007173, HL.SW.v1.0.G034128, HL.SW.v1.0.G042698, HL.SW.v1.0.G003389, HL.SW.v1.0.G025483, HL.SW.v1.0.G042293, HL.SW.v1.0.G023332, HL.SW.v1.0.G024191, HL.SW.v1.0.G039361, HL.SW.v1.0.G031875, HL.SW.v1.0.G029834, HL.SW.v1.0.G032997, HL.SW.v1.0.G020110, HL.SW.v1.0.G030294, HL.SW.v1.0.G003785, HL.SW.v1.0.G037681, HL.SW.v1.0.G024825, HL.SW.v1.0.G046430, HL.SW.v1.0.G038618,
HL.SW.v1.0.G040916, HL.SW.v1.0.G016865, HL.SW.v1.0.G026432, HL.SW.v1.0.G040727, HL.SW.v1.0.G037241, HL.SW.v1.0.G027285, HL.SW.v1.0.G013300, HL.SW.v1.0.G017170, HL.SW.v1.0.G041224, HL.SW.v1.0.G034405, HL.SW.v1.0.G032384, HL.SW.v1.0.G028757, HL.SW.v1.0.G046711, HL.SW.v1.0.G005959, HL.SW.v1.0.G016527, HL.SW.v1.0.G010125, HL.SW.v1.0.G029857, HL.SW.v1.0.G045268, HL.SW.v1.0.G042090, HL.SW.v1.0.G015059, HL.SW.v1.0.G001409, HL.SW.v1.0.G008896, HL.SW.v1.0.G036361, HL.SW.v1.0.G033547, HL.SW.v1.0.G024970,
HL.SW.v1.0.G020725, HL.SW.v1.0.G019153, HL.SW.v1.0.G004115, HL.SW.v1.0.G031613, HL.SW.v1.0.G018526, HL.SW.v1.0.G036765, HL.SW.v1.0.G011597, HL.SW.v1.0.G004432, HL.SW.v1.0.G036304, HL.SW.v1.0.G040891, HL.SW.v1.0.G009437, HL.SW.v1.0.G007837, HL.SW.v1.0.G003396, HL.SW.v1.0.G024198, HL.SW.v1.0.G024027, HL.SW.v1.0.G022901, HL.SW.v1.0.G028017, HL.SW.v1.0.G025651, HL.SW.v1.0.G038075, HL.SW.v1.0.G036250, HL.SW.v1.0.G013645, HL.SW.v1.0.G038235, HL.SW.v1.0.G031925, HL.SW.v1.0.G006130, HL.SW.v1.0.G011035,
HL.SW.v1.0.G034732, HL.SW.v1.0.G026918, HL.SW.v1.0.G020423, HL.SW.v1.0.G009150, HL.SW.v1.0.G036069, HL.SW.v1.0.G029012, HL.SW.v1.0.G005254, HL.SW.v1.0.G013489, HL.SW.v1.0.G040946, HL.SW.v1.0.G021572, HL.SW.v1.0.G034556, HL.SW.v1.0.G006242, HL.SW.v1.0.G031317, HL.SW.v1.0.G020192, HL.SW.v1.0.G009362, HL.SW.v1.0.G004872, HL.SW.v1.0.G035904, HL.SW.v1.0.G030118, HL.SW.v1.0.G020428, HL.SW.v1.0.G005136, HL.SW.v1.0.G023633, HL.SW.v1.0.G001189, HL.SW.v1.0.G015720, HL.SW.v1.0.G011906, HL.SW.v1.0.G005315,
HL.SW.v1.0.G002508, HL.SW.v1.0.G044799, HL.SW.v1.0.G045635, HL.SW.v1.0.G021683, HL.SW.v1.0.G037084, HL.SW.v1.0.G029366, HL.SW.v1.0.G009843, HL.SW.v1.0.G045059, HL.SW.v1.0.G044367, HL.SW.v1.0.G019403, HL.SW.v1.0.G045781, HL.SW.v1.0.G012970, HL.SW.v1.0.G045841, HL.SW.v1.0.G004457, HL.SW.v1.0.G031936, HL.SW.v1.0.G014139, HL.SW.v1.0.G008665, HL.SW.v1.0.G031126, HL.SW.v1.0.G003415, HL.SW.v1.0.G007638, HL.SW.v1.0.G010097, HL.SW.v1.0.G009270, HL.SW.v1.0.G008716, HL.SW.v1.0.G046074, HL.SW.v1.0.G044516,
HL.SW.v1.0.G022183, HL.SW.v1.0.G029238, HL.SW.v1.0.G001560, HL.SW.v1.0.G041796, HL.SW.v1.0.G025087, HL.SW.v1.0.G039180, HL.SW.v1.0.G013827, HL.SW.v1.0.G017994, HL.SW.v1.0.G001344, HL.SW.v1.0.G026298, HL.SW.v1.0.G018273, HL.SW.v1.0.G040298, HL.SW.v1.0.G033366, HL.SW.v1.0.G034004, HL.SW.v1.0.G032213, HL.SW.v1.0.G041392, HL.SW.v1.0.G035151, HL.SW.v1.0.G043300, HL.SW.v1.0.G010445, HL.SW.v1.0.G016448, HL.SW.v1.0.G008370, HL.SW.v1.0.G003608, HL.SW.v1.0.G017559, HL.SW.v1.0.G007583, HL.SW.v1.0.G038684,
HL.SW.v1.0.G002708, HL.SW.v1.0.G014992, HL.SW.v1.0.G013274, HL.SW.v1.0.G023035, HL.SW.v1.0.G003584, HL.SW.v1.0.G046142, HL.SW.v1.0.G031592, HL.SW.v1.0.G007349, HL.SW.v1.0.G027833, HL.SW.v1.0.G035900, HL.SW.v1.0.G025670, HL.SW.v1.0.G042399, HL.SW.v1.0.G002187, HL.SW.v1.0.G040914, HL.SW.v1.0.G028997, HL.SW.v1.0.G018359, HL.SW.v1.0.G002113, HL.SW.v1.0.G033401, HL.SW.v1.0.G041025, HL.SW.v1.0.G004813, HL.SW.v1.0.G034845, HL.SW.v1.0.G014417, HL.SW.v1.0.G004885, HL.SW.v1.0.G013661, HL.SW.v1.0.G008487,
HL.SW.v1.0.G030211, HL.SW.v1.0.G003155, HL.SW.v1.0.G030139, HL.SW.v1.0.G005115, HL.SW.v1.0.G017661, HL.SW.v1.0.G023305, HL.SW.v1.0.G000415, HL.SW.v1.0.G007085, HL.SW.v1.0.G014010, HL.SW.v1.0.G032195, HL.SW.v1.0.G034781, HL.SW.v1.0.G029733, HL.SW.v1.0.G034299, HL.SW.v1.0.G042823, HL.SW.v1.0.G017140, HL.SW.v1.0.G033076, HL.SW.v1.0.G028922, HL.SW.v1.0.G008650, HL.SW.v1.0.G009399, HL.SW.v1.0.G038914, HL.SW.v1.0.G033128, HL.SW.v1.0.G008372, HL.SW.v1.0.G042802, HL.SW.v1.0.G001387, HL.SW.v1.0.G018065,
HL.SW.v1.0.G031996, HL.SW.v1.0.G002120, HL.SW.v1.0.G010523, HL.SW.v1.0.G014193, HL.SW.v1.0.G029016, HL.SW.v1.0.G014135, HL.SW.v1.0.G016545, HL.SW.v1.0.G045570, HL.SW.v1.0.G024147, HL.SW.v1.0.G010568, HL.SW.v1.0.G035461, HL.SW.v1.0.G034885, HL.SW.v1.0.G031566, HL.SW.v1.0.G024142, HL.SW.v1.0.G030053, HL.SW.v1.0.G007018, HL.SW.v1.0.G020988, HL.SW.v1.0.G031853, HL.SW.v1.0.G026107, HL.SW.v1.0.G029835, HL.SW.v1.0.G045878, HL.SW.v1.0.G007356, HL.SW.v1.0.G045873, HL.SW.v1.0.G023529, HL.SW.v1.0.G038702,
HL.SW.v1.0.G002419, HL.SW.v1.0.G037595, HL.SW.v1.0.G015772, HL.SW.v1.0.G042081, HL.SW.v1.0.G031772, HL.SW.v1.0.G044334, HL.SW.v1.0.G024329, HL.SW.v1.0.G035656, HL.SW.v1.0.G035746, HL.SW.v1.0.G016630, HL.SW.v1.0.G012806, HL.SW.v1.0.G028233, HL.SW.v1.0.G021961, HL.SW.v1.0.G037794, HL.SW.v1.0.G026803, HL.SW.v1.0.G023279, HL.SW.v1.0.G032314, HL.SW.v1.0.G020813, HL.SW.v1.0.G036205, HL.SW.v1.0.G022716, HL.SW.v1.0.G022211, HL.SW.v1.0.G007190, HL.SW.v1.0.G026888, HL.SW.v1.0.G002956, HL.SW.v1.0.G006761,
HL.SW.v1.0.G010663, HL.SW.v1.0.G020770, HL.SW.v1.0.G004442, HL.SW.v1.0.G018014, HL.SW.v1.0.G010287, HL.SW.v1.0.G026547, HL.SW.v1.0.G040184, HL.SW.v1.0.G036210, HL.SW.v1.0.G035526, HL.SW.v1.0.G022064, HL.SW.v1.0.G010516, HL.SW.v1.0.G000740, HL.SW.v1.0.G005932, HL.SW.v1.0.G013450, HL.SW.v1.0.G039877, HL.SW.v1.0.G045354, HL.SW.v1.0.G045666, HL.SW.v1.0.G016637, HL.SW.v1.0.G044900, HL.SW.v1.0.G014050, HL.SW.v1.0.G034551, HL.SW.v1.0.G031396, HL.SW.v1.0.G025266, HL.SW.v1.0.G029383, HL.SW.v1.0.G037678,
HL.SW.v1.0.G040615, HL.SW.v1.0.G029384, HL.SW.v1.0.G009173

Regulon: HL.SW.v1.0.G015246 targets
